Organism: Hyphomonas neptunium ATCC 15444, genome GCF_000013025.1 (Alphaproteobacteria); 12 of 21 orthologous groups of one pathway present.

- TufA, Translation elongation factor EF-Tu, a GTPase (COG0050): HNE_RS08560 (WP_011646739.1, 396 aa), HNE_RS14120 (WP_011647828.1, 396 aa)
- Pth, Peptidyl-tRNA hydrolase (COG0193; EC 3.1.1.29): HNE_RS06930 (WP_011646413.1, 207 aa)
  an N-acyl-L-alpha-aminoacyl-tRNA + H2O = an N-acyl-L-amino acid + a tRNA + H(+)
- PrfA, Protein chain release factor RF1 (COG0216): HNE_RS03120 (WP_035590156.1, 358 aa)
- Efp, Translation elongation factor P (EF-P)/translation initiation factor 5A (eIF-5A) (COG0231): HNE_RS15540 (WP_011648112.1, 190 aa)
- Tsf, Translation elongation factor EF-Ts (COG0264): HNE_RS08735 (WP_011646773.1, 301 aa)
- InfC, Translation initiation factor IF-3 (COG0290): HNE_RS02145 (WP_049754993.1, 162 aa)
- InfA, Translation initiation factor IF-1 (COG0361): HNE_RS06720 (WP_011646371.1, 72 aa)
- FusA, Translation elongation factor EF-G, a GTPase (COG0480): HNE_RS14125 (WP_011647829.1, 707 aa)
- InfB, Translation initiation factor IF-2, a GTPase (COG0532): HNE_RS00565 (WP_011645148.1, 853 aa)
- PrfB, Protein chain release factor PrfB (COG1186): HNE_RS09460 (WP_011646913.1, 368 aa), HNE_RS13355 (WP_011647676.1, 144 aa)
- SelB, Selenocysteine-specific translation elongation factor SelB (COG3276): HNE_RS12300 (WP_011647480.1, 623 aa)
- PrfC, Peptide chain release factor RF-3 (COG4108): HNE_RS03750 (WP_011645780.1, 533 aa)
Not found in this genome: SUI1 (COG0023), SUI2 (COG1093), GCD2 (COG1184), eRF1 (COG1503), GCD7 (COG1601), TIF6 (COG1976), EFB1 (COG2092), TEF1 (COG5256), GCD11 (COG5257)

Pathway or system: Translation factors.
